Regulon: LOC106292302 targets (part 2 of 2)
Species: Brassica oleracea
Database: PlantRegMap

Genes with the motif in their promoter, continued:
LOC106304845, LOC106310156, LOC106299969, LOC106302424, LOC106296883, LOC106296365, LOC106318364, LOC106342596, LOC106321536, LOC106337377, LOC106299175, LOC106298469, LOC106327368, LOC106319873, LOC106331466, LOC106298993, LOC106306355, LOC106299349, LOC106342958, LOC106344031, LOC106309672, LOC106310273, LOC106317164, LOC106292434, LOC106312794,
LOC106324985, LOC106300806, LOC106326183, LOC106331566, LOC106334308, LOC106313256, LOC106328290, LOC106337312, LOC106294391, LOC106303842, LOC106328813, LOC106295932, LOC106295676, LOC106332354, LOC106321594, LOC106338170, LOC106299682, LOC106344644, LOC106342891, LOC106334536, LOC106292699, LOC106341726, LOC106306643, LOC106309079, LOC106341351,
LOC106342365, LOC106335380, LOC106332833, LOC106311731, LOC106299867, LOC106319484, LOC106338443, LOC106335645, LOC106339803, LOC106335681, LOC106321035, LOC106318093, LOC106318807, LOC106323823, LOC106298342, LOC106335631, LOC106319836, LOC106305801, LOC106329938, LOC106335886, TRNAF-GAA, LOC106300384, LOC106312265, LOC106311363, LOC106315702,
LOC106321041, LOC106343113, LOC106334483, LOC106303165, LOC106304267, LOC106324785, LOC106322802, LOC106294774, LOC106319329, LOC106306577, LOC106318952, LOC106321090, LOC106293657, LOC106310705, LOC106331465, LOC106343520, LOC106305719, LOC106315692, LOC106298209, LOC106318099, LOC106325461, LOC106311850, LOC106332600, LOC106307812, LOC106300807,
LOC106336922, LOC106336512, LOC106306022, LOC106321040, LOC106317875, LOC106315194, LOC106321229, LOC106337208, LOC106298072, LOC106320668, LOC106329414, LOC106319161, LOC106306002, LOC106324925, LOC106327505, LOC106315531, LOC106329873, LOC106311654, LOC106314393, LOC106312520, LOC106329503, LOC106302062, LOC106309012, LOC106341030, LOC106342885,
LOC106324117, LOC106300749, LOC106306802, LOC106326958, LOC106301297, LOC106316858, LOC106316836, LOC106312403, LOC106307739, LOC106340903, LOC106318207, LOC106295067, LOC106306308, LOC106319515, LOC106298466, LOC106325046, LOC106344084, LOC106300447, LOC106342071, LOC106333995, LOC106319440, LOC106294707, LOC106327479, LOC106294585, LOC106331863,
LOC106315248, LOC106327171, LOC106340683, LOC106307884, LOC106307190, LOC106298737, LOC106338286, LOC106305198, LOC106341528, LOC106338799, LOC106336523, LOC106342680, LOC106298537, LOC106317670, LOC106343865, LOC106343804, LOC106317780, LOC106327541, LOC106304958, LOC106331699, LOC106331040, LOC106301141, LOC106322945, LOC106317729, LOC106320067,
LOC106301827, LOC106336824, LOC106332703, LOC106327051, LOC106307178, LOC106330162, LOC106337167, LOC106311398, LOC106294757, LOC106312227, LOC106327426, LOC106309515, LOC106329047, LOC106319222, LOC106340254, LOC106335988, LOC106306278, LOC106299218, LOC106328679, LOC106313501, LOC106323565, LOC106308021, LOC106300663, LOC106343864, LOC106320158,
LOC106343959, LOC106309000, LOC106297265, LOC106295862, LOC106315491, LOC106301818, LOC106320836, LOC106336327, LOC106307201, LOC106333378, LOC106300887, LOC106308099, LOC106335412, LOC106322048, LOC106325107, LOC106313810, LOC106304989, LOC106310936, LOC106298201, LOC106293986, LOC106326840, LOC106311764, LOC106325088, LOC106308015, LOC106307754,
LOC106342976, LOC106317534, LOC106299740, LOC106336421, LOC106313066, LOC106332693, LOC106345060, LOC106342520, LOC106300127, LOC106338272, LOC106294403, LOC106322872, LOC106305707, LOC106318080, LOC106317133, LOC106295437, LOC106341736, LOC106325431, LOC106332294, LOC106315386, LOC106301241, LOC106339162, LOC106326816, LOC106301378, LOC106322615,
LOC106318060, LOC106304446, LOC106307695, LOC106337556, LOC106312388, LOC106343430, LOC106298646, LOC106328825, LOC106317338, LOC106306939, LOC106311882, LOC106340377, LOC106310130, LOC106327909, LOC106343693, LOC106318067, LOC106300739, LOC106309687, LOC106298891, LOC106293078, LOC106320012, LOC106331934, LOC106314232, LOC106312217, LOC106302821,
LOC106319340, LOC106335457, LOC106327188, LOC106337900, LOC106329068, LOC106292482, LOC106295347, LOC106324160, LOC106307638, LOC106336820, LOC106313836, LOC106295908, LOC106333703, LOC106319264, LOC106296859, LOC106316642, LOC106298623, LOC106332837, LOC106334373, LOC106314173, LOC106340709, LOC106336999, LOC106332460, LOC106299251, LOC106296063,
LOC106308893, LOC106339477, LOC106311568, LOC106307725, LOC106318769, LOC106310959, LOC106295044, LOC106320646, LOC106337141, LOC106293398, LOC106332315, LOC106331027, LOC106304151, LOC106319459, LOC106307088, LOC106315192, LOC106296183, LOC106298299, LOC106314512, LOC106331634, LOC106305645, LOC106317600, LOC106333163, LOC106313124, LOC106335896,
LOC106304900, LOC106334815, LOC106326825, LOC106339023, LOC106334469, LOC106295889, LOC106341498, LOC106334205, LOC106306038, LOC106335484, LOC106332936, LOC106298533, LOC106326813, LOC106339388, LOC106325814, LOC106328408, LOC106307037, LOC106297166, LOC106327419, LOC106297712, LOC106303591, TRNAA-AGC, LOC106306977, LOC106342692, LOC106295637,
LOC106333785, LOC106296043, LOC106295010, LOC106326532, LOC106294235, LOC106316298, LOC106306627, LOC106302406, LOC106331397, LOC106339507, LOC106315944, LOC106317922, LOC106313665, LOC106340207, LOC106341557, LOC106304721, LOC106296853, LOC106344910, LOC106317750, LOC106312114, LOC106312482, LOC106309389, LOC106293300, LOC106341986, LOC106339057,
LOC106323073, LOC106324924, LOC106316513, LOC106331628, LOC106320976, LOC106319024, LOC106299172, LOC106338510, LOC106337536, LOC106301747, LOC106315445, LOC106295090, LOC106307864, LOC106344473, LOC106332025, LOC106320448, LOC106295326, LOC106334950, LOC106313415, LOC106307476, LOC106338089, LOC106307570, LOC106322551, LOC106344139, LOC106305902,
LOC106293030, LOC106295567, LOC106316496, LOC106343858, LOC106311919, LOC106328437, LOC106344903, LOC106330191, LOC106314058, LOC106344188, LOC106332192, LOC106300458, LOC106342172, LOC106315315, LOC106343928, LOC106331281, LOC106305997, LOC106301744, LOC106343903, LOC106337951, LOC106325863, LOC106342039, LOC106326540, LOC106303350, LOC106295163,
LOC106299795, LOC106307365, LOC106327508, LOC106298937, LOC106300672, LOC106318978, LOC106327673, LOC106326982, LOC106294845, LOC106307472, LOC106312784, LOC106326665, LOC106316573, LOC106306602, LOC106317832, LOC106333917, LOC106333376, LOC106339985, LOC106315801, LOC106330780, LOC106299410, LOC106316185, LOC106315777, LOC106306822, LOC106325971,
LOC106322765, LOC106335780, LOC106319085, LOC106318882, LOC106324193, LOC106340935, LOC106309492, LOC106297168, LOC106341730, LOC106342959, LOC106318171, LOC106337135, LOC106296431, LOC106312258, LOC106310532, LOC106294241, LOC106313505, LOC106324544, LOC106312221, LOC106324621, LOC106334882, LOC106329486, LOC106327310, LOC106299127, LOC106329484,
LOC106334397, LOC106313303, LOC106335195, LOC106298407, LOC106341687, LOC106311843, LOC106334987, LOC106307318, LOC106325560, LOC106329233, LOC106317992, LOC106294742, LOC106294628, LOC106301431, LOC106312498, LOC106341137, LOC106313164, LOC106320422, LOC106301794, LOC106332058, LOC106318134, LOC106311671, LOC106306952, LOC106304944, LOC106306166,
LOC106318643, LOC106295354, LOC106329018, LOC106306752, LOC106309337, LOC106343954, LOC106342620, LOC106316775, LOC106307675, LOC106311680, LOC106328448, LOC106301362, LOC106312318, LOC106337191, LOC106295254, LOC106334529, LOC106315322, LOC106308902, LOC106292842, LOC106334412, LOC106342004, LOC106322443, LOC106342292, LOC106296983, LOC106293051,
LOC106325142, LOC106313125, LOC106332744, LOC106294101, LOC106320521, LOC106307669, LOC106343316, LOC106325180, LOC106331987, LOC106309370, LOC106297849, LOC106309907, LOC106293207, LOC106334474, LOC106314427, LOC106336417, LOC106297175, LOC106338607, LOC106299644, LOC106335688, LOC106293558, LOC106333328, LOC106296928, LOC106306028, LOC106334731,
LOC106297016, LOC106326764, LOC106306337, LOC106327851, LOC106319139, LOC106321885, LOC106340182, LOC106319934, LOC106324970, LOC106292681, LOC106293108, LOC106322679, LOC106310192, LOC106299400, LOC106337579, LOC106299689, LOC106295170, LOC106310474, LOC106325319, LOC106312763, LOC106304139, LOC106325401, LOC106309176, LOC106309917, LOC106315028,
LOC106308038, LOC106314468, LOC106320541, LOC106336351, LOC106313103, LOC106311735, LOC106312097, LOC106294797, LOC106315326, LOC106313360, LOC106321995, LOC106307461, LOC106303942, LOC106310616, LOC106295075, LOC106330189, LOC106307286, LOC106331678, LOC106317216, LOC106298161, LOC106333018, LOC106339595, LOC106298441, LOC106342407, LOC106304366,
LOC106327604, LOC106307079, LOC106295103, LOC106335458, LOC106328447, LOC106296563, LOC106299882, LOC106296276, LOC106313923, LOC106329861, LOC106319110, LOC106308289, LOC106300594, LOC106341949, LOC106293735, LOC106329418, LOC106319330, LOC106327757, LOC106293503, LOC106304809, LOC106314309, LOC106315979, LOC106298074, LOC106320161, LOC106320255,
LOC106343996, LOC106325081, LOC106329969, LOC106325928, LOC106339495, LOC106321078, LOC106327819, LOC106313330, LOC106335000, LOC106343768, LOC106316901, LOC106335605, TRNAD-GUC, LOC106344095, LOC106306128, LOC106318242, LOC106337068, LOC106323640, LOC106324284, LOC106295493, LOC106320112, LOC106341432, LOC106306615, LOC106336004, LOC106299199,
LOC106343945, LOC106313392, LOC106333267, LOC106341598, LOC106310552, LOC106334674, LOC106295004, LOC106333493, LOC106319166, LOC106312293, LOC106300470, LOC106336218, LOC106329137, LOC106298378, LOC106316740, LOC106342125, LOC106300193, LOC106326466, LOC106298148, LOC106341431, LOC106305890, LOC106336655, LOC106322508, LOC106339698, LOC106320971,
LOC106331418, LOC106317498, LOC106304340, LOC106311532, LOC106296410, LOC106344073, LOC106341226, LOC106293696, LOC106340916, LOC106343961, LOC106341210, LOC106330115, LOC106307757, LOC106315538, LOC106295553, LOC106327700, LOC106323761, LOC106309150, LOC106296504, LOC106295910, LOC106293028, LOC106316830, LOC106305487, LOC106320623, LOC106307200,
LOC106306880, LOC106301435, LOC106295427, LOC106310375, LOC106318631, LOC106337565, LOC106317811, LOC106298146, LOC106327706, LOC106305826, LOC106312457, LOC106335116, LOC106308236, LOC106317147, LOC106325729, LOC106332432, LOC106320215, LOC106304466, LOC106342912, LOC106329620, LOC106324953, LOC106309211, LOC106344904, LOC106300740, LOC106322007,
LOC106314866, LOC106313826, LOC106301388, LOC106332078, LOC106318617, LOC106332968, LOC106292599, LOC106332262, LOC106313176, LOC106340121, LOC106296933, LOC106341384, LOC106309841, LOC106296151, LOC106319482, LOC106324841, LOC106312565, LOC106305354, LOC106318850, LOC106330804, LOC106331834, LOC106343589, LOC106343738, LOC106317739, LOC106318924,
LOC106301398, LOC106316160, LOC106335271, LOC106300566, LOC106322808, LOC106319197, LOC106312444, LOC106335042, LOC106307919, LOC106328738, LOC106308525, LOC106335355, LOC106318085, LOC106318006, LOC106309255, LOC106306790, LOC106306623, LOC106324698, LOC106318334, LOC106318712, LOC106304618, LOC106343115, LOC106332831, LOC106344345, LOC106293113,
LOC106335888, LOC106343908, LOC106313944, LOC106341988, LOC106299389, LOC106324855, LOC106318697, LOC106328198, LOC106333573, LOC106307696, LOC106339791, LOC106343965, LOC106312349, LOC106305605, LOC106323102, LOC106313206, LOC106295526, LOC106325735, LOC106332649, LOC106309969, LOC106293964, LOC106337345, LOC106308471, LOC106331555, LOC106307565,
LOC106313693, LOC106320214, LOC106322919, LOC106305509, LOC106325691, LOC106319725, LOC106300565, LOC106311472, LOC106334679, LOC106314152, LOC106305574, LOC106336773, LOC106343055, LOC106323309, LOC106335751, LOC106331939, LOC106292800, LOC106317562, LOC106335043, LOC106320022, LOC106319597, LOC106338849, LOC106314510, LOC106307717, LOC106292607,
LOC106294936, LOC106336452, LOC106333745, LOC106300037, LOC106316971, LOC106310021, LOC106306971, LOC106313478, LOC106296093, LOC106298885, LOC106303311, LOC106326518, LOC106335371, LOC106326442, LOC106328049, LOC106311558, LOC106339915, LOC106301391, LOC106320137, LOC106316209, LOC106316655, LOC106299709, LOC106331279, LOC106329519, LOC106328697,
LOC106330091, LOC106307460, LOC106343751, LOC106331713, LOC106306162, LOC106316103, LOC106326210, LOC106303514, LOC106321350, LOC106311037, LOC106305626, LOC106305690, LOC106312934, LOC106301907, LOC106304918, LOC106336700, LOC106296200, LOC106326772, LOC106318487, LOC106334588, LOC106340361, LOC106313764, LOC106316432, TRNAL-AAG, LOC106342846,
LOC106316131, LOC106317809, LOC106325792, LOC106343506, LOC106312328, LOC106333028, LOC106306612, LOC106292747, LOC106306702, LOC106333110, LOC106307649, LOC106294801, LOC106322556, LOC106317245, LOC106344619, LOC106303602, LOC106329763, LOC106309668, LOC106333812, LOC106298955, LOC106327222, LOC106339585, LOC106293564, LOC106295345, LOC106316709,
LOC106343343, LOC106299908, LOC106344008, LOC106295640, LOC106306055, LOC106297667, LOC106326776, LOC106326381, LOC106325585, LOC106296404, LOC106294234, LOC106339211, LOC106331515, LOC106310843, LOC106293221, LOC106299984, LOC106295720, LOC106317950, LOC106296795, LOC106295603, LOC106337337, LOC106337654, LOC106336422, LOC106338806, LOC106322455,
LOC106305926, LOC106298051, LOC106317417, LOC106336797, LOC106304783, LOC106314532, LOC106316259, LOC106300216, LOC106299927, LOC106297187, LOC106340824, LOC106334270, LOC106341597, LOC106324002, LOC106337390, LOC106293858, LOC106297481, LOC106324898, LOC106316840, LOC106330439, LOC106302080, LOC106311266, LOC106334305, LOC106321012, LOC106334567,
LOC106322939, LOC106306452, LOC106319846, LOC106307685, LOC106344982, LOC106318115, LOC106337195, LOC106292446, LOC106337599, LOC106323128, LOC106326986, LOC106319096, LOC106303982, TRNAR-CCG, LOC106320782, LOC106320187, LOC106325302, LOC106317413, LOC106342918, LOC106322771, LOC106301047, LOC106344942, LOC106293894, LOC106325066, LOC106295373,
LOC106337652, LOC106326932, LOC106341636, LOC106309500, LOC106294262, LOC106310683, LOC106313020, LOC106320049, LOC106325975, LOC106300241, LOC106292921, LOC106332742, LOC106316669, LOC106331174, LOC106318497, LOC106319014, LOC106311612, LOC106340487, LOC106329140, LOC106334321, LOC106312686, LOC106325736, LOC106334602, LOC106304329, LOC106340287,
LOC106293980, LOC106335999, LOC106301613, LOC106331182, LOC106319518, LOC106301530, LOC106328300, LOC106324669, LOC106305730, LOC106325849, LOC106299517, LOC106323264, LOC106318760, LOC106312389, LOC106335967, LOC106343144, LOC106316137, LOC106323362
